Organism: Glycine max
Source: MapMan bin assignment (MapMan store resource 533) (part 1 of 2)

Quality control (243):
LOC100789931, LOC100777674, LOC100306384, glyma.19g098200, LOC100784630, LOC100789485, LOC100811997, LOC100820521, LOC100806551, LOC100785017, LOC100500678, LOC100500503, LOC100499943, LOC100816539, LOC100818492, LOC100809893, LOC100793525, LOC100777607, HSP90-1, HSP70, LOC100194420, LOC100783467, LOC100780174, LOC100779486, LOC121174848,
glyma.08g213400, LOC100779530, LOC100527912, LOC100812236, LOC100784022, LOC100811995, LOC100786143, LOC100500220, LOC100779560, LOC100796791, LOC100803161, LOC100815742, LOC100793811, LOC100814039, LOC100802428, LOC100804917, LOC100500319, LOC100781496, LOC100499767, LOC100526893, LOC100791705, LOC100798944, LOC100813727, LOC100819939, LOC100794650,
LOC547851, LOC111605749, LOC100811006, LOC100306244, HSP6834-A, LOC100814751, LOC100780632, LOC100799280, LOC100800698, LOC100799962, LOC100800967, LOC100527476, LOC100804554, LOC100804846, glyma.03g213800, HSP17.3-B, HSP17.9-D, LOC100816111, LOC100787543, LOC100820546, LOC100527254, LOC100778677, LOC100784785, glyma.15g171300, LOC100786724,
glyma.11g114000, LOC100809773, HSP17.6-L, LOC100170732, LOC100500475, LOC100786421, LOC100803396, glyma.13g235500, LOC100800682, LOC100802108, LOC100789211, LOC100801827, LOC100807885, LOC100797897, PM37, LOC100037475, LOC100775463, LOC100779969, LOC100819369, LOC100789587, LOC111255647, HSP17.5-E, LOC100809008, LOC100803033, LOC100792005,
LOC100818358, LOC100782135, LOC100499834, glyma.17g220000, LOC100781592, LOC100807416, HSP90-2, LOC100500153, HSP18.5-C, LOC100778196, LOC100499658, LOC100798019, glyma.20g054400, LOC100775897, LOC100777767, LOC111605750, LOC100778935, HSP90A1, LOC100817115, LOC100791967, LOC548078, LOC100776524, LOC100780296, LOC100790356, LOC100812707,
LOC100790513, LOC100788248, LOC100776652, LOC100796062, LOC100787075, LOC100780990, LOC100814414, LOC100795157, LOC100818544, LOC100789474, LOC100819942, glyma.03g114400, LOC100785691, LOC100791446, glyma.10g238900, HSP22.5, LOC100810595, LOC100781347, LOC100798307, LOC100785937, LOC100778672, LOC100804915, LOC100792538, LOC100527505, LOC100806710,
LOC100798465, LOC100785235, glyma.08g215800, LOC100794766, LOC100305751, LOC100806665, LOC100306026, LOC100802236, LOC100812935, LOC100500666, LOC100785901, glyma.10g098300, glyma.u012100, LOC100788296, LOC100793628, LOC100795949, LOC100793674, LOC100194421, LOC100819022, LOC100792363, LOC100778323, glyma.15g229900, HSP17.5-M, LOC100787285, LOC100819943,
glyma.05g076500, LOC121173251, HSP90A2, LOC100799735, glyma.20g078400, LOC111240470, LOC100800041, HSP22.3, LOC100781572, LOC102660187, LOC100816776, LOC100811003, glyma.20g037900, LOC100794913, LOC100815834, LOC100780156, LOC100796871, LOC100819778, LOC100807402, LOC100800590, LOC100818805, LOC100780905, LOC102663230, LOC100803376, LOC100811899,
LOC100797487, LOC100799151, LOC100194422, LOC100812682, LOC100797426, LOC100786898, LOC100783952, LOC100811638, LOC100779976, glyma.17g182500, HOP1, LOC100795914, LOC100813974, LOC100777554, LOC100796372, LOC100799701, LOC100500307, LOC100799120, LOC100500056, LOC100809440, LOC100792705, LOC100808218, LOC100806471, glyma.03g067300, LOC100776102,
LOC100796464, LOC100527783, LOC100804763, LOC100804685, LOC100796426, glyma.08g032900, glyma.06g000900, LOC100787482, LOC100804559, LOC100500567, LOC100798567, LOC100780308, HSP23.9, HSP22.0, LOC100794182, LOC100793352, LOC100788305, LOC100813658

Ubiquitin-proteasome system (1354):
LOC100777561 LOC100784876 LOC100815380 LOC100802120 LOC100781833 LOC121173310 LOC100792356 LOC100802703 LOC100808837 LOC100784832 LOC100796147 LOC100817022 LOC100780416 LOC100810449 LOC100778012 LOC100810922 LOC100817593 LOC100808414 glyma.u003700 LOC100819694 LOC100819516 glyma.19g048100 LOC100819019 LOC100801569 LOC100784812
LOC100787963 LOC100305765 LOC100775687 LOC100788163 LOC100778338 LOC100499984 LOC100784300 LOC100796991 LOC100809732 LOC100781566 LOC100777678 LOC100794458 LOC100803627 LOC100816132 LOC100791316 LOC100793579 LOC100792365 RTRP3 LOC100800058 LOC100527243 LOC100800933 PAA1 LOC100779667 LOC100775550 LOC100811064
LOC100799666 LOC100789933 LOC100775231 LOC100811800 LOC100813116 LOC100812438 LOC100811996 LOC100527174 LOC100806464 LOC100809024 LOC100798104 LOC100813190 LOC100787737 glyma.18g167700 glyma.20g054800 LOC100789632 LOC100499795 LOC102662435 LOC100788161 LOC100781706 LOC100809606 LOC100812958 LOC100786235 glyma.02g203500 LOC100778105
LOC100792669 LOC100811939 LOC100789604 LOC100806349 LOC100809883 LOC100793917 LOC100796149 glyma.01g111000 LOC100795904 LOC100792437 LOC100799938 LOC100801681 LOC100813881 LOC100790551 LOC100812055 LOC100817678 LOC100798675 LOC100791627 LOC100806109 LOC100795900 LOC100814418 LOC100804054 LOC100809368 LOC100786561 LOC100800163
LOC100779787 LOC100500061 LOC100793332 LOC100781461 LOC100817070 LOC100790744 LOC100785921 LOC100807249 LOC100785440 LOC100789228 LOC100789952 LOC100810573 LOC102666919 LOC100792660 LOC100806554 LOC100795913 LOC100793213 LOC100784696 LOC100811974 LOC100809850 LOC100803177 LOC100819051 LOC100811423 LOC100781245 LOC100792304
LOC102662733 LOC100817751 LOC100777973 LOC100782546 LOC100782239 LOC100790158 LOC100776583 LOC100807315 LOC100801739 LOC121173408 LOC100305945 LOC100776762 glyma.17g016900 LOC100787262 LOC100801033 LOC100811549 LOC100806115 LOC100794666 LOC100801954 LOC100803226 LOC100799478 LOC100793172 LOC102669375 LOC100793230 LOC102664265
LOC100816199 LOC100799969 LOC100787426 LOC100781622 LOC100792299 LOC100305513 LOC102669359 LOC100775523 LOC100803569 LOC100815575 LOC100789182 LOC100780426 LOC100804501 LOC100795556 LOC100810577 LOC100790422 glyma.17g180700 LOC100797201 LOC100799697 LOC100778287 LOC100807889 LOC100775217 LOC100790481 LOC100792799 LOC100527630
LOC100799779 LOC100778919 LOC100815505 LOC100777787 LOC100798816 LOC100790848 LOC100807227 LOC121174173 LOC100816200 LOC100804455 LOC100809718 LOC100816668 LOC100809243 LOC100793799 LOC100811099 LOC100804962 LOC100799491 LOC100807641 LOC100305813 LOC100802630 glyma.02g196200 LOC100815566 LOC100802854 LOC100779926 LOC100786457
LOC100802666 LOC100806499 LOC100805696 LOC100797044 LOC100775905 glyma.18g162800 LOC100813635 LOC100812977 LOC100787419 LOC100789353 LOC100784575 LOC100305572 LOC100779721 LOC100787418 LOC100776168 LOC100785655 LOC100785303 LOC100809408 LOC100500271 LOC100785491 LOC100804357 LOC100500662 LOC100809607 LOC100820141 LOC100799029
LOC100788876 LOC100337655 LOC100791383 LOC100813341 LOC100805946 LOC100795425 LOC100527072 LOC100801685 LOC100814944 LOC100808816 LOC100814224 LOC100782610 LOC100794477 LOC100792921 LOC100820436 LOC100784064 LOC100801551 LOC100776002 LOC100795133 LOC100804758 LOC100816564 LOC102660592 LOC102664262 LOC100776572 LOC100779426
LOC100785290 LOC100805744 LOC100786708 LOC100798107 LOC100785943 LOC100780845 LOC100818439 LOC100795481 LOC100794471 LOC100789461 LOC100780540 LOC100802161 LOC100808280 LOC100813311 LOC100818374 LOC100527105 LOC100805101 LOC100814293 LOC100797585 LOC100779674 LOC100779793 LOC100811308 LOC100780991 LOC100527748 LOC100808087
LOC100809876 LOC100805705 LOC102665498 glyma.u006800 LOC100815626 LOC100803878 LOC100499741 LOC100813205 LOC100780421 LOC100795801 LOC100797923 LOC100794489 glyma.06g095600 LOC100800259 LOC100804344 RFP1 LOC100818273 LOC100306324 glyma.10g115800 LOC100818386 LOC100803144 LOC100789166 LOC100500241 LOC100816238 LOC100806067
LOC100817542 LOC100788463 LOC100785863 LOC100803782 LOC100780643 LOC100819729 LOC100788845 glyma.05g175400 LOC100306222 LOC100809651 LOC100805014 LOC100794099 LOC100818944 LOC100791603 LOC100306148 LOC100790393 glyma.20g163800 glyma.02g196300 LOC100781300 LOC100820322 LOC100799267 LOC100787261 LOC100776156 LOC100816142 LOC102665377
LOC106798883 LOC121173954 LOC100814783 LOC100820594 LOC100820379 LOC100816423 LOC100811258 LOC100813127 LOC100789020 LOC100795210 LOC100798267 LOC100305923 LOC100789422 LOC100778591 LOC100815545 glyma.03g113100 LOC100812518 LOC100784822 LOC100818135 LOC100787481 LOC100306398 LOC100792038 LOC100791370 LOC106798527 LOC100793755
LOC100783874 LOC102665617 LOC100814288 LOC100809736 LOC100820578 LOC100792734 LOC100802298 LOC102666966 LOC100784962 LOC100793457 LOC100787869 LOC100818286 LOC100791545 LOC100788938 LOC100817214 LOC100787034 LOC100803278 LOC100805974 LOC100782681 LOC100794462 LOC100781022 LOC100816457 LOC100782923 LOC100799458 LOC100795608
LOC100807110 LOC100780952 LOC100795857 LOC100777078 LOC100797420 LOC100794016 LOC100779134 LOC100803252 LOC100807783 LOC100793901 LOC102668873 glyma.04g140100 LOC100811391 LOC100787273 LOC100807729 LOC100526919 glyma.15g067600 LOC100785289 LOC100792020 LOC100814141 LOC100803528 LOC100820500 LOC100813865 LOC100778313 LOC100810221
LOC100787242 SUBI-2 LOC100816787 LOC100795674 PUB8 LOC100789854 LOC100789022 LOC100802514 LOC100798208 LOC100778869 LOC100807536 LOC100810036 LOC100803617 LOC100775871 LOC100790685 glyma.13g000100 LOC100527683 LOC100811370 LOC100792331 LOC100806720 glyma.12g078400 LOC100812940 LOC100777140 LOC100811067 LOC100791354
LOC100783117 LOC100804355 LOC100786026 LOC100804038 LOC100792132 LOC100776447 LOC100795410 LOC100780491 LOC100790975 LOC100802492 LOC100790705 LOC102667753 LOC100811410 ARI7 LOC100800734 glyma.11g246300 LOC100306666 LOC100785166 LOC100792441 LOC100805411 LOC100815196 LOC100784364 LOC100812184 LOC100499738 glyma.12g160000
LOC100787128 LOC100778181 LOC100500090 LOC100808239 LOC100805577 LOC100793682 LOC100779464 LOC100781307 LOC100794415 LOC100790937 LOC100794750 glyma.08g001500 LOC100799652 LOC100814983 LOC106797043 LOC100788108 LOC100809014 LOC100806132 glyma.01g072200 LOC100306317 LOC100778435 LOC100783823 LOC100819819 LOC100802200 LOC100803211
glyma.05g044700 LOC100813186 LOC100819267 LOC100499664 LOC100780392 LOC100807711 LOC100815770 LOC100794443 LOC100780234 LOC100805602 LOC100809593 LOC100791501 LOC100782483 LOC100776124 LOC100816722 LOC100805631 LOC100786109 LOC100796057 LOC100811058 LOC100797013 LOC100792260 LOC100796519 LOC102660020 LOC113001909 LOC100819874
LOC100792095 LOC100800429 LOC100802144 LOC100802904 LOC100794118 LOC100820036 glyma.14g108300 LOC100806994 glyma.04g141200 glyma.19g129700 LOC100800505 LOC100806175 LOC100807120 LOC100783358 LOC100789309 LOC100797332 LOC100805248 glyma.04g039700 LOC100813503 LOC100794581 LOC100817016 LOC100776595 LOC100813925 LOC100797664 LOC100819587
LOC100813405 glyma.18g161900 glyma.18g008400 LOC100775860 LOC100799640 LOC100798829 LOC100776797 LOC100527526 LOC100782198 LOC100812325 LOC100797840 LOC100798637 LOC100801453 LOC100815448 LOC100801424 LOC100798517 LOC100806473 LOC121172605 LOC547652 LOC100818784 LOC100793753 LOC102663590 glyma.18g162400 LOC100819977 LOC100776534
glyma.11g172300 LOC100802610 LOC100811082 LOC100795816 LOC100812120 LOC100809895 LOC100788486 LOC100527169 LOC102659945 LOC100782176 LOC100809541 LOC100785638 LOC100794520 LOC100791390 LOC100779827 LOC100306698 LOC100811330 LOC100800433 LOC100786847 glyma.06g129000 RTRP5 glyma.u020100 LOC100812627 LOC102665105 LOC100811153
LOC100809811 LOC100778300 LOC100779900 LOC100786701 LOC100782328 LOC100780265 LOC100796358 LOC100814622 LOC100816864 LOC100799170 glyma.02g232700 LOC100794660 LOC100799346 LOC100818306 glyma.01g087400 LOC100783650 LOC100818922 LOC100788837 LOC100527499 glyma.05g013200 LOC100794435 LOC100790153 LOC100808731 LOC100797330 LOC100811969
LOC100796312 LOC100798835 LOC100791885 LOC100787206 LOC102665763 glyma.19g201100 LOC100783340 LOC100814596 LOC100791336 LOC100777100 LOC100777850 glyma.18g161100 LOC100794143 LOC100805253 LOC100803896 LOC100785598 LOC100814384 LOC121173709 LOC100500665 LOC100793701 LOC100499999 LOC100784909 LOC100783300 LOC100803525 LOC100793275
LOC100818972 LOC100776501 LOC100799063 LOC100797539 LOC100793480 LOC100778442 LOC100789032 LOC100500543 LOC121172634 PAE1 LOC100801819 LOC100810291 LOC100792947 glyma.13g027600 LOC100812246 LOC100527888 LOC100814812 glyma.u008400 LOC100804969 LOC100814594 LOC100811776 LOC100809683 LOC121173711 LOC100783014 LOC100527094
LOC102665541 LOC100814827 LOC100815281 LOC100780620 LOC100776688 LOC100806619 LOC100803417 LOC100812998 LOC100806609 LOC102662752 LOC100802605 LOC100778633 LOC100819526 LOC100306084 glyma.13g337800 LOC102670462 LOC100806947 LOC100782045 LOC100306158 LOC100801375 LOC100815353 glyma.20g026100 LOC100806950 LOC100805404 LOC100793282
LOC100790800 LOC100499930 LOC100800105 LOC100790186 LOC100814379 LOC100793907 LOC100800161 LOC100803720 LOC100819593 LOC100816664 glyma.11g177200 glyma.18g160800 LOC100797462 glyma.09g253400 LOC121172614 LOC100787875 LOC100794554 LOC100778187 glyma.20g038400 LOC100797917 LOC100799565 LOC100792267 LOC100818740 LOC100817623 LOC100797881
glyma.08g221300 LOC100804062 LOC100819907 LOC100813966 LOC100806184 LOC100819405 LOC100810865 LOC100788171 LOC100499899 LOC100804503 LOC100807397 LOC100777284 LOC100814162 LOC100776107 LOC100820356 LOC100819012 LOC100790974 LOC100800241 LOC100817206 LOC100798415 glyma.02g108300 LOC100783638 LOC100777365 glyma.u009600 glyma.13g043200
LOC100818517 LOC100811444 LOC100815982 LOC100799878 LOC106797296 LOC100789495 LOC100817758 glyma.18g064600 LOC100811165 LOC100787383 LOC100803170 glyma.17g240900 LOC100783831 LOC100795610 LOC100786877 LOC121174048 LOC100817810 LOC100794614 LOC102664566 LOC100814098 LOC100499775 LOC102663522 LOC100808133 LOC100527756 LOC100782303
LOC100805815 LOC100783508 LOC100815923 glyma.01g228500 glyma.12g095100 LOC100785953 LOC100797512 LOC100798680 LOC100800638 LOC100786013 LOC100808808 LOC102666059 LOC100809162 LOC100803124 LOC100782579 LOC100811457 LOC100800859 LOC100793546 LOC100796581 LOC100783343 LOC100802150 LOC100781560 LOC100812809 LOC100795347 LOC100809066
LOC100812083 LOC100810087 LOC100812783 LOC100813129 LOC100812348 LOC100785944 LOC100787467 LOC100816791 LOC100791133 LOC100807331 LOC100796040 LOC100817733 LOC100777333 LOC102666879 LOC100802442 LOC100780583 LOC100798515 LOC100306015 LOC100807741 LOC100800444 LOC100812023 LOC100792874 LOC100800758 LOC100789014 glyma.06g007600
LOC100812709 LOC100801725 LOC113000756 LOC100780140 LOC100786373 LOC100799584 LOC100791592 LOC100815043 LOC100784413 LOC100783915 glyma.03g073000 LOC100784205 LOC100811799 LOC100800920 LOC100816136 LOC100805848 LOC100779498 LOC100816935 LOC100812364 LOC100791450 glyma.10g116100 LOC100806375 LOC102667137 LOC100820353 LOC100789652
LOC100779105 LOC100794979 LOC100794088 LOC100526881 LOC100807061 glyma.10g118600 LOC100819784 LOC100780975 LOC100796610 LOC100784976 LOC121175179 LOC100820387 LOC100789990 LOC100813611 LOC100794340 LOC100797895 glyma.02g214100 COP10 LOC100794749 LOC100778728 LOC100786905 LOC100815619 LOC100793079 LOC100775815 LOC100799042
LOC100802048 LOC106796555 LOC100789570 LOC100783271 LOC100814430 LOC121172638 LOC100795579 LOC100796349 LOC100799656 LOC100807324 LOC100803207 LOC100780493 LOC100787992 LOC100818686 LOC100775539 LOC100783754 LOC100801584 LOC100781741 LOC100779800 LOC102666016 LOC100306465 LOC100797347 LOC100809056 LOC100787033 LOC100809894
LOC100789233 LOC102666003 LOC100780127 LOC100791893 glyma.14g139600 LOC102667755 glyma.05g171400 LOC100780250 LOC100779208 LOC100799627 LOC100803022 LOC100781196 glyma.06g113600 LOC100788065 LOC100791594 LOC100527126 glyma.18g161800 LOC100792687 LOC100817628 LOC100783293 LOC100500231 LOC100792972 LOC100805645 LOC100786769 LOC100799569
LOC100791213 LOC100796474 LOC100793001 LOC100800611 LOC100784564 LOC100820042 LOC100794952 glyma.15g002000 LOC100500240 ARI1 LOC100809769 LOC100817264 LOC100804485 LOC100306707 LOC100777452 LOC100787019 LOC100794927 LOC100787486 LOC100527089 LOC100777158 LOC100797790 LOC100500474 LOC100808252 LOC100814602 LOC100788475
glyma.16g164000 LOC100790182 LOC100786866 LOC100775387 LOC100800328 LOC100527718 glyma.15g101700 LOC100812138 LOC100780621 LOC100814792 LOC100805356 LOC100815317 LOC100817079 LOC100805050 LOC100815075 LOC100499901 LOC100777318 LOC102665712 LOC100794211 SKIP16 LOC100790806 LOC100796362 LOC100782225 LOC100805660 LOC100799580
LOC100793394 LOC100802706 glyma.18g161600 LOC100807676 LOC100779319 LOC100527458 LOC100810692 LOC100798587 glyma.16g012800 LOC100805405 LOC100782827 LOC100778303 LOC100818012 LOC100820268 LOC100795917 LOC100779678 LOC100806361 LOC100786636 LOC100804379 glyma.18g163200 LOC100805319 LOC100810584 LOC100808281 glyma.10g036000 glyma.05g116400
LOC100776268 glyma.07g061400 glyma.02g276700 HELRP LOC100784626 LOC100794067 LOC100807785 LOC100790202 LOC100780539 glyma.06g118400 LOC100796060 LOC100803924 LOC100306458 UBC4 LOC100783688 LOC100784230 LOC100782532 LOC100813224 LOC100797283 LOC100778498 LOC100785559 LOC100782740 LOC100799433 LOC100791500 LOC100785024
LOC100815072 LOC100806347 LOC100815778 LOC100794304 LOC100815459 LOC100802567 LOC100800745 glyma.15g137700 LOC100789588 LOC100808448 LOC100801215 LOC100780162 LOC100779748 glyma.09g078800 RTRP4 LOC100794083 LOC102665230 LOC100815109 LOC100500581 LOC100807292 LOC100816481 LOC100778469 LOC100813890 LOC100802014 LOC100795992
LOC102669490 LOC100791833 LOC100810553 LOC100777215 LOC100781066 LOC100805154 LOC100499891 LOC100795294 LOC100788070 LOC100795748 LOC100306035 LOC100500075 LOC100804684 LOC100815928 LOC100816441 LOC100816519 LOC100776832 LOC100800966 LOC100785835 LOC100806911 LOC100814664 glyma.u020800 LOC100802618 LOC100820271 LOC100807522
glyma.15g069000 LOC100797106 LOC100786704 LOC100499698 LOC100780502 LOC100808797 LOC100800268 LOC100500045 LOC100783072 LOC100790497 LOC100811065 LOC100817371 LOC100783336 LOC102668882 LOC100793551 LOC100809437 LOC100808611 LOC100527027 LOC102664521 LOC100790291 LOC100785736 LOC100819760 LOC100806776 LOC100780686 LOC100794298
LOC100776553 LOC100794152 LOC100818909 RTRP2 LOC100798396 LOC100777829 LOC100808028 LOC100789746 LOC100791453 LOC100776303 LOC100803881 LOC100785092 glyma.07g175900 glyma.19g124300 LOC100779549 glyma.16g203500 LOC100500555 LOC100805491 LOC100817913 LOC100775676 LOC100791638 LOC100816161 LOC100794236 LOC100819650 LOC100797079
LOC100819514 LOC100819098 LOC100783492 LOC100790478 LOC100794086 LOC100803329 LOC100797586 LOC100795098 LOC100810427 LOC102667611 LOC732556 LOC100810791 LOC100797651 LOC100820568 LOC100778547 glyma.18g168400 LOC102659826 LOC100807318 LOC100811171 glyma.02g106400 LOC100786183 glyma.14g160200 LOC100787312 LOC100811047 LOC100810963
LOC100803002 LOC100779069 LOC100785460 LOC100817492 LOC100807828 LOC100799108 LOC100793886 LOC100789620 LOC100797084 LOC100791140 ARI3 LOC100811510 LOC100804867 LOC100782778 LOC100500299 LOC100527755 LOC100775512 LOC100802379 LOC100791065 LOC100794688 LOC100799203 LOC100805567 LOC106794155 LOC100527121 LOC100800263
glyma.08g287700 LOC100809594 LOC100808004 LOC100798797 glyma.02g209800 LOC100818715 LOC100775869 LOC100807461 LOC100792131 LOC100790337 LOC100809439 LOC100790425 LOC100813452 LOC100806231 LOC100819651 LOC100786054 LOC100784504 LOC100817969 LOC100792593 LOC100801350 glyma.19g016500 LOC100801545 LOC100787810 LOC100806769 glyma.03g106100
LOC100810033 LOC100806336 LOC100790643 LOC100782215 LOC100819010 LOC100305612 LOC100499900 LOC100787302 LOC102666002 LOC100810070 LOC100819154 LOC100813815 LOC100337654 LOC100807867 LOC100817612 LOC100818247 LOC100806605 LOC100797572 LOC100809123 LOC100818928 LOC100813670 LOC100787934 LOC100527488 glyma.08g332300 LOC112997685

MapMan bin: Protein homeostasis
Identifier: 19
Child terms with annotated genes: Protein homeostasis > protein quality control (243); Protein homeostasis > ubiquitin-proteasome system (1354); Protein homeostasis > autophagy (93); Protein homeostasis > proteolysis (766); Protein homeostasis > protein storage (61); Protein homeostasis > protein repair (4)
